Organism: Catenibacterium mitsuokai DSM 15897, genome GCF_025148785.1 (Erysipelotrichia); 2 of 12 orthologous groups of one pathway present.

- MenH, 2-succinyl-6-hydroxy-2,4-cyclohexadiene-1-carboxylate synthase (COG0596; EC 4.2.99.20): NQ499_RS11460 (WP_006504561.1, 228 aa)
- MtnN, Futalosine hydrolase (COG0775; EC 3.2.2.26): NQ499_RS07235 (WP_006506642.1, 230 aa)
Not found in this genome: MenF (COG1169), MenD (COG1165), MenC (COG1441), MenE/FadK (COG0318), MenB (COG0447), FadM (COG0824), MenA (COG1575), MqnA (COG1427), Add (COG1816), MqnD (COG2107)

Pathway or system: Menaquinone biosynthesis.
